AGORA2 Blautia wexlerae ERR1022425: Folate metabolism
Organism: Blautia wexlerae ERR1022425
21 reactions and 17 genes.

- chorismate + L-glutamine -> 4-amino-4-deoxychorismate + L-glutamate in the cytosol. 4-amino-4-deoxychorismate synthase (EC 2.6.1.85), encoded by ERR1022425.contigs.RAST.CDS.1964. MetaNetX MNXR30623.
- ATP + Dihydropteroate + L-glutamate -> ADP + 7,8-Dihydrofolate + H+ + phosphate in the cytosol. dihydrofolate synthase (EC 6.3.2.12), encoded by (ERR1022425.contigs.RAST.CDS.1812 or ERR1022425.contigs.RAST.CDS.1795) and (ERR1022425.contigs.RAST.CDS.1812 or ERR1022425.contigs.RAST.CDS.1795). MetaNetX MNXR32670.
- 7,8-Dihydrofolate + NADP+ <-> Folate + NADPH in the cytosol. dihydrofolate reductase (EC 1.5.1.3), encoded by ERR1022425.contigs.RAST.CDS.3921. MetaNetX MNXR2269.
- 7,8-Dihydrofolate + H+ + NADPH <-> NADP+ + 5,6,7,8-Tetrahydrofolate in the cytosol. Dihydrofolate Reductase (EC 1.5.1.3), encoded by ERR1022425.contigs.RAST.CDS.3921. Rhea 15012; KEGG R00939; MetaNetX MNXR97401.
- ATP + L-glutamate + 5,6,7,8-Tetrahydrofolate -> ADP + H+ + phosphate + Tetrahydrofolyl-[Glu](2) in the cytosol. TetrahydrofolateL-glutamate gamma-ligase (ADP-forming) (EC 6.3.2.17), encoded by (ERR1022425.contigs.RAST.CDS.1795 or ERR1022425.contigs.RAST.CDS.1812) and (ERR1022425.contigs.RAST.CDS.1795 or ERR1022425.contigs.RAST.CDS.1812). MetaNetX MNXR82872.
- ATP + Formate + 5,6,7,8-Tetrahydrofolate -> 10-Formyltetrahydrofolate + ADP + phosphate in the cytosol. Formate-Tetrahydrofolate Ligase (EC 6.3.2.17), encoded by ERR1022425.contigs.RAST.CDS.2876. MetaNetX MNXR2319.
- 10-Formyltetrahydrofolate + ATP + 4 L-glutamate -> 10-formyltetrahydrofolate-[Glu](5) + ADP + 3 H2O + H+ + phosphate in the cytosol. Folylpolyglutamate Synthetase (10Fthf) (EC 6.3.2.17), encoded by (ERR1022425.contigs.RAST.CDS.1795 or ERR1022425.contigs.RAST.CDS.1812) and (ERR1022425.contigs.RAST.CDS.1795 or ERR1022425.contigs.RAST.CDS.1812). MetaNetX MNXR81305.
- H2O + 5,10-Methenyltetrahydrofolate <-> 10-Formyltetrahydrofolate + H+ in the cytosol. Methenyltetrahydrofolate Cyclohydrolase (EC 3.5.4.9), encoded by ERR1022425.contigs.RAST.CDS.2876 or (ERR1022425.contigs.RAST.CDS.2530 and ERR1022425.contigs.RAST.CDS.2530). Rhea 23703; KEGG R01655; MetaNetX MNXR101748.
- 7,8-dihydroneopterin 3-triphosphate(4-) + 3 H2O -> Dihydroneopterin + 2 H+ + 3 phosphate in the cytosol. alkaline phosphatase (Dihydroneopterin) (EC 3.1.3.1), encoded by ERR1022425.contigs.RAST.CDS.4663. MetaNetX MNXR603.
- meso-2,6-Diaminoheptanedioate + H2O + NADP+ <-> H+ + L-2-Amino-6-oxopimelate + NADPH + Ammonium in the cytosol. Meso-diaminopimelate D-dehydrogenase (EC 1.4.1.16), encoded by ERR1022425.contigs.RAST.CDS.1951. MetaNetX MNXR93769.
- 2-Amino-4-hydroxy-6-hydroxymethyl-7,8-dihydropteridine + 4-Aminobenzoate -> Dihydropteroate + H2O in the cytosol. dihydropteroate synthase (EC 2.5.1.15), encoded by ERR1022425.contigs.RAST.CDS.4664. MetaNetX MNXR1587.
- 5-Formiminotetrahydrofolate + 2 H+ <-> 5,10-Methenyltetrahydrofolate + Ammonium in the cytosol. Formiminotetrahydrofolate Cyclodeaminase (Ec 4.3.1.4) (EC 3.2.1.18), encoded by ERR1022425.contigs.RAST.CDS.2531. MetaNetX MNXR82885.
- 5,10-Methylenetetrahydrofolate + NADP+ <-> 5,10-Methenyltetrahydrofolate + NADPH in the cytosol. Methylenetetrahydrofolate Dehydrogenase (NADP) (EC 1.5.1.5), encoded by ERR1022425.contigs.RAST.CDS.2530 and ERR1022425.contigs.RAST.CDS.2530. Rhea 22815; KEGG R01220; MetaNetX MNXR101749.
- 5-formyltetrahydrofolate(2-) + ATP -> ADP + 5,10-Methenyltetrahydrofolate + phosphate in the cytosol. 5-Formethyltetrahydrofolate Cyclo-Ligase (EC 6.3.3.2), encoded by ERR1022425.contigs.RAST.CDS.3954. Rhea 10491; KEGG R02301; MetaNetX MNXR99668.
- 2-Amino-4-hydroxy-6-hydroxymethyl-7,8-dihydropteridine + ATP -> 2-Amino-4-hydroxy-6-hydroxymethyl-7,8-dihydropteridine diphosphate + AMP + H+ in the cytosol. 2-amino-4-hydroxy-6-hydroxymethyldihydropteridine diphosphokinase (EC 2.7.6.3), encoded by ERR1022425.contigs.RAST.CDS.4665. MetaNetX MNXR55638.
- 2-Amino-4-hydroxy-6-hydroxymethyl-7,8-dihydropteridine diphosphate + 4-Aminobenzoate -> Dihydropteroate + Diphosphate in the cytosol. dihydropteroate synthase (EC 2.5.1.15), encoded by ERR1022425.contigs.RAST.CDS.4664. MetaNetX MNXR69004.
- 5-Methyltetrahydrofolate + NADP+ <-> 2 H+ + 5,10-Methylenetetrahydrofolate + NADPH in the cytosol. methylenetetrahydrofolate reductase NADPH2 (EC 1.5.1.20), encoded by ERR1022425.contigs.RAST.CDS.1664 or ERR1022425.contigs.RAST.CDS.1114 or ERR1022425.contigs.RAST.CDS.2575 or ERR1022425.contigs.RAST.CDS.780. MetaNetX MNXR3645.
- GTP + H2O -> Formamidopyrimidine nucleoside triphosphate in the cytosol. GTP 7, 8-8, 9-Dihydrolase (EC 3.5.4.16), encoded by ERR1022425.contigs.RAST.CDS.4662. MetaNetX MNXR2834.
- Formamidopyrimidine nucleoside triphosphate + H2O -> 2,5-Diaminopyrimidine nucleoside triphosphate + Formate + H+ in the cytosol. Formamidopyrimidine Nucleoside Triphosphate 7, 8-8, 9-Dihydrolase (EC 3.5.4.16), encoded by ERR1022425.contigs.RAST.CDS.4662. MetaNetX MNXR85297.
- 2,5-Diaminopyrimidine nucleoside triphosphate -> 2,5-Diamino-6-(5-triphosphoryl-3,4-trihydroxy-2-oxopentyl)- amino-4-oxopyrimidine in the cytosol. GTP 7, 8-8, 9-Dihydrolase (EC 3.5.4.16), encoded by ERR1022425.contigs.RAST.CDS.4662. MetaNetX MNXR74388.
- 7,8-dihydroneopterin 3-triphosphate(4-) + H2O -> 2,5-Diamino-6-(5-triphosphoryl-3,4-trihydroxy-2-oxopentyl)- amino-4-oxopyrimidine in the cytosol. 2-Amino-4-Hydroxy-6- (Erythro-1, 2, 3-Trihydroxypropyl) Dihydropteridine Triphosphate 7, 8-8, 9-Dihydrolase (EC 3.5.4.16), encoded by ERR1022425.contigs.RAST.CDS.4662. MetaNetX MNXR74304.